Phosphonate and phosphinate metabolism in unclassified Lachnoclostridium (metagenomic species pangenome msp_0770)
Subsystem of Gut microbiome atlas model msp_0770, a genome-scale metabolic model of unclassified Lachnoclostridium (metagenomic species pangenome msp_0770). It holds 3 reactions.
The model file names no subsystems; reactions are grouped by the subsystem or pathway that their identifiers have in BiGG, VMH, KEGG or MetaCyc, so a group may be only a fragment of its pathway.

- Phosphoenolpyruvate -> H+ + 3-Phosphonopyruvate in the cytosol. Phosphoenolpyruvate 2,3-phosphonomutase (EC 5.4.2.9), no gene assigned.
- Pyruvate + Ciliatine <-> L-Alanine + Phosphonoacetaldehyde in the cytosol. (2-Aminoethyl)phosphonate:pyruvate aminotransferase (EC 2.6.1.37), no gene assigned.
- Acetyl-CoA + Demethylphosphinothricin <-> CoA + N-Adpt in the cytosol. acetyl-CoA:demethylphosphinothricin N-acetyltransferase (EC 2.3.1.-, 2.3.1.183), no gene assigned.